Tricarboxylic acid cycle in Flexivirga oryzae

Class: Carbohydrate metabolism. Proteins placed by automatic annotation (unreviewed entries).

Sub-pathway: (S)-malate from fumarate
Step 1 of 1: fumarate hydratase (EC 4.2.1.2). Genes: fumC (FHU39_003152, A0A839NAX5)
  (S)-malate = fumarate + H2O [RHEA:12460]

Sub-pathway: isocitrate from oxaloacetate
Step 1 of 2: citrate synthase (unknown stereospecificity) (EC 2.3.3.16); citrate (Si)-synthase (EC 2.3.3.1). Genes: FHU39_002778 (A0A839N4S7), FHU39_002343 (A0A839N6G4), FHU39_004478 (A0A839NFP1)
  oxaloacetate + acetyl-CoA + H2O = citrate + CoA + H(+) [RHEA:16845]
Step 2 of 2: aconitate hydratase (EC 4.2.1.3). Genes: FHU39_002220 (A0A839N9B4), FHU39_002744 (A0A839NAS3)
  citrate = D-threo-isocitrate [RHEA:10336]

Sub-pathway: succinyl-CoA from 2-oxoglutarate (dehydrogenase route)
Step 1 of 1: dihydrolipoyllysine-residue succinyltransferase (EC 2.3.1.61); oxoglutarate dehydrogenase (succinyl-transferring) (EC 1.2.4.2). Genes: FHU39_000180 (A0A839N3H8)
  N(6)-[(R)-dihydrolipoyl]-L-lysyl-[protein] + succinyl-CoA = N(6)-[(R)-S(8)-succinyldihydrolipoyl]-L-lysyl-[protein] + CoA [RHEA:15213]
  N(6)-[(R)-lipoyl]-L-lysyl-[protein] + 2-oxoglutarate + H(+) = N(6)-[(R)-S(8)-succinyldihydrolipoyl]-L-lysyl-[protein] + CO2 [RHEA:12188]

Sub-pathway: succinate from succinyl-CoA (ligase route)
Step 1 of 1: succinate--CoA ligase (ADP-forming) (EC 6.2.1.5); succinate--CoA ligase (GDP-forming) (EC 6.2.1.4). Genes: sucC (FHU39_002561, A0A839N5L4), sucD (FHU39_002560, A0A839NAA4)
  succinate + ATP + CoA = succinyl-CoA + ADP + phosphate [RHEA:17661]
  GTP + succinate + CoA = succinyl-CoA + GDP + phosphate [RHEA:22120]

Not placed at a step:
Other members. Genes: FHU39_002342 (A0A839N3P2)
